# Phytohormone action > auxin > transport > polar auxin transport

Organism: Digitaria exilis
Source: MapMan bin assignment (PLAZA 5.0)

Phytohormone action > auxin > transport > polar auxin transport > auxin transporter (PIN) (38):
- Dexi3A01G0030080
- Dexi6A01G0019200
- DexiUA01G0020180
- Dexi2B01G0021010
- Dexi5B01G0025410
- Dexi3A01G0000030
- Dexi4B01G0004810
- Dexi2A01G0022490
- Dexi5A01G0036890
- Dexi5A01G0025170
- Dexi3B01G0002050
- Dexi4B01G0009720
- Dexi2B01G0021080
- Dexi1B01G0026010
- Dexi3A01G0002040
- Dexi6B01G0018220
- DexiUA01G0017390
- Dexi5B01G0030210
- Dexi8B01G0001920
- Dexi4B01G0019210
- Dexi5A01G0029890
- Dexi5A01G0029870
- Dexi6B01G0018060
- Dexi4A01G0009350
- Dexi2A01G0022480
- Dexi5B01G0021630
- Dexi5B01G0030230
- Dexi4B01G0004800
- Dexi2A01G0022560
- Dexi5B01G0036770
- Dexi4A01G0006050
- Dexi2B01G0021000
- Dexi5A01G0029880
- Dexi8A01G0002100
- Dexi5A01G0021570
- Dexi4A01G0019690
- Dexi6B01G0018110
- Dexi1A01G0029470

Phytohormone action > auxin > transport > polar auxin transport > regulatory kinase (PINOID) (4):
- Dexi3A01G0035400
- Dexi3B01G0037300
- Dexi9A01G0015420
- Dexi9B01G0013080

Identifier: 11.2.4.1
Parent bin: Phytohormone action > auxin > transport
Child terms with annotated genes: Phytohormone action > auxin > transport > polar auxin transport > auxin transporter (PIN) (38); Phytohormone action > auxin > transport > polar auxin transport > regulatory kinase (PINOID) (4)
